Translation factors in Kineococcus radiotolerans SRS30216 ATCC BAA-149

Genome GCF_000017305.1 (Actinomycetota); 13 of 21 orthologous groups present.

- TufA, Translation elongation factor EF-Tu, a GTPase (COG0050): KRAD_RS07680 (WP_012084984.1, 397 aa)
- Pth, Peptidyl-tRNA hydrolase (COG0193; EC 3.1.1.29): KRAD_RS05840 (WP_012084606.1, 198 aa)
  an N-acyl-L-alpha-aminoacyl-tRNA + H2O = an N-acyl-L-amino acid + a tRNA + H(+)
- PrfA, Protein chain release factor RF1 (COG0216): KRAD_RS04805 (WP_012084399.1, 355 aa)
- Efp, Translation elongation factor P (EF-P)/translation initiation factor 5A (eIF-5A) (COG0231): KRAD_RS18995 (WP_041292215.1, 187 aa)
- Tsf, Translation elongation factor EF-Ts (COG0264): KRAD_RS03975 (WP_011981957.1, 275 aa)
- InfC, Translation initiation factor IF-3 (COG0290): KRAD_RS18145 (WP_203417601.1, 263 aa)
- InfA, Translation initiation factor IF-1 (COG0361): KRAD_RS07555 (WP_012084955.1, 73 aa)
- FusA, Translation elongation factor EF-G, a GTPase (COG0480): KRAD_RS07685 (WP_012084985.1, 700 aa)
- InfB, Translation initiation factor IF-2, a GTPase (COG0532): KRAD_RS26870 (WP_238985813.1, 616 aa)
- PrfB, Protein chain release factor PrfB (COG1186): KRAD_RS08135 (WP_041291969.1, 141 aa), KRAD_RS15010 (WP_012086473.1, 367 aa)
- eRF1, Peptide chain release factor 1 (eRF1) (COG1503): KRAD_RS11020 (WP_012085658.1, 375 aa)
- SelB, Selenocysteine-specific translation elongation factor SelB (COG3276): KRAD_RS03000 (WP_011981766.1, 592 aa)
- PrfC, Peptide chain release factor RF-3 (COG4108): KRAD_RS12800 (WP_012086037.1, 544 aa)
Not found in this genome: SUI1 (COG0023), SUI2 (COG1093), GCD2 (COG1184), GCD7 (COG1601), TIF6 (COG1976), EFB1 (COG2092), TEF1 (COG5256), GCD11 (COG5257)
